Organism: Paramormyrops kingsleyae. Proteins placed by automatic annotation (unreviewed entries).

Member: ribonucleoside-diphosphate reductase (EC 1.17.4.1). Genes: ENSPKIG00000015120.1 (A0A3B3T166)
  a 2'-deoxyribonucleoside 5'-diphosphate + [thioredoxin]-disulfide + H2O = a ribonucleoside 5'-diphosphate + [thioredoxin]-dithiol [RHEA:23252]

Pathway: DNA replication (genetic information processing) in Paramormyrops kingsleyae.
